DNA replication - Peptoniphilus harei
KEGG pathway phar03030
Organism: Peptoniphilus harei (Prokaryotes > Bacteria > other Bacillota > Peptoniphilus)
The steps and any description are KEGG's general ones. This genome's genes are matched to them by orthology.
Class: Genetic Information Processing > Replication and repair

A complex network of interacting proteins and enzymes is required for DNA replication. Generally, DNA replication follows a multistep enzymatic pathway. At the DNA replication fork, a DNA helicase (DnaB or MCM complex) precedes the DNA synthetic machinery and unwinds the duplex parental DNA in cooperation with the SSB or RPA. On the leading strand, replication occurs continuously in a 5 to 3 direction, whereas on the lagging strand, DNA replication occurs discontinuously by synthesis and joining of short Okazaki fragments. In prokaryotes, the leading strand replication apparatus consists of a DNA polymerase (pol III core), a sliding clamp (beta), and a clamp loader (gamma delta complex). The DNA primase (DnaG) is needed to form RNA primers. Normally, during replication of the lagging-strand DNA template, an RNA primer is removed either by an RNase H or by the 5 to 3 exonuclease activity of DNA pol I, and the DNA ligase joins the Okazaki fragments. In eukaryotes, three DNA polymerases (alpha, delta, and epsilon) have been identified. DNA primase forms a permanent complex with DNA polymerase alpha. PCNA and RFC function as a clamp and a clamp loader. FEN 1 and RNase H1 remove the RNA from the Okazaki fragments and DNA ligase I joins the DNA.

## Genes
* dnaE (NCTC13077_01211): DNA polymerase III subunit alpha [K02337; EC 2.7.7.7]
* polC_2 (NCTC13077_00845): DNA polymerase III polC-type [K03763; EC 2.7.7.7]
* dnaX_2 (NCTC13077_00927): DNA polymerase III subunit tau [K02343; EC 2.7.7.7]
* dnaX_1 (NCTC13077_00363): DNA polymerase III subunit tau [K02341; EC 2.7.7.7]
* NCTC13077_00979: DNA polymerase III subunit delta [K02340; EC 2.7.7.7]
* dnaN (NCTC13077_00002): DNA polymerase III subunit beta [K02338; EC 2.7.7.7]
* dnaC (NCTC13077_01563): Replicative DNA helicase [K02314; EC 5.6.2.3]
* dnaG (NCTC13077_00946): DNA primase [K02316; EC 2.7.7.101]
* ssb (NCTC13077_00055): Helix-destabilizing protein [K03111]
* rnhB (NCTC13077_01164): Ribonuclease HII [K03470; EC 3.1.26.4]
* polA (NCTC13077_01114): DNA polymerase I [K02335; EC 2.7.7.7]
* ligA (NCTC13077_00894): DNA ligase [K01972; EC 6.5.1.2]
